Tryptophan metabolism - Osmia bicornis bicornis (red mason bee)
KEGG pathway obb00380
Organism: Osmia bicornis bicornis (red mason bee) (Eukaryotes > Animals > Insects > Hymenoptera)
Genes are placed on KEGG's reference pathway by orthology. The organism may not use every step.
Class: Metabolism > Amino acid metabolism

Melatonin biosynthesis, animals, tryptophan => serotonin => melatonin (module M00037, partly present)
Step 1: L-Tryptophan => 5-Hydroxy-L-tryptophan. Tetrahydrobiopterin + L-Tryptophan + Oxygen <=> 5-Hydroxy-L-tryptophan + Dihydrobiopterin + H2O (R01814, EC 1.14.16.4). Catalysed by tryptophan 5-monooxygenase: Trhn (114876888).
Step 2: 5-Hydroxy-L-tryptophan => Serotonin. 5-Hydroxy-L-tryptophan <=> Serotonin + CO2 (R02701, EC 4.1.1.28). Catalysed by aromatic-L-amino-acid/L-tryptophan decarboxylase: Ddc (114876216), 114876220.
Step 3: Serotonin => N-Acetylserotonin. Reaction R02911. No gene is listed for this step.
Step 4: N-Acetylserotonin => Melatonin. Reaction R03130. No gene is listed for this step.

Further reactions
  L-Tryptophan => L-Formylkynurenine. L-Tryptophan + Oxygen <=> L-Formylkynurenine (R00678, EC 1.13.11.11). Catalysed by tryptophan 2,3-dioxygenase: vermilion (114872794).
  L-Formylkynurenine => L-Kynurenine. L-Formylkynurenine + H2O <=> Formate + L-Kynurenine (R01959, EC 3.5.1.9). Catalysed by arylformamidase: KFase (114874720).
  L-Kynurenine => 3-Hydroxy-L-kynurenine. L-Kynurenine + Oxygen + NADPH + H+ <=> 3-Hydroxy-L-kynurenine + NADP+ + H2O (R01960, EC 1.14.13.9). Catalysed by kynurenine 3-monooxygenase: cn (114872535).
  L-Tryptophan => Tryptamine. L-Tryptophan <=> Tryptamine + CO2 (R00685, EC 4.1.1.105, 4.1.1.28). Catalysed by aromatic-L-amino-acid/L-tryptophan decarboxylase: Ddc, 114876220.
  3-Hydroxyanthranilate => Cinnavalininate. 2 3-Hydroxyanthranilate + 4 Oxygen <=> Cinnavalininate + 2 Superoxide + 2 Hydrogen peroxide + 2 H+ (R02670, EC 1.11.1.6). Catalysed by catalase: 114876593, Cat (114877026).
  Indole-3-acetaldehyde => Indole-3-acetate. Indole-3-acetaldehyde + NAD+ + H2O <=> Indole-3-acetate + NADH + H+ (R02678, EC 1.2.1.3). Catalysed by aldehyde dehydrogenase (NAD+): Aldh (114875292); aldehyde dehydrogenase family 7 member A1: Aldh7A1 (114876201).
  Formylanthranilate => Anthranilate. Formylanthranilate + H2O <=> Formate + Anthranilate (R00988, EC 3.5.1.9). Catalysed by arylformamidase: KFase.
  L-Kynurenine => 4-(2-Aminophenyl)-2,4-dioxobutanoate. L-Kynurenine + 2-Oxoglutarate <=> 4-(2-Aminophenyl)-2,4-dioxobutanoate + L-Glutamate (R01956, EC 2.6.1.7). Catalysed by kynurenine---oxoglutarate transaminase / cysteine-S-conjugate beta-lyase / glutamine---phenylpyruvate transaminase: Kyat (114874999); kynurenine/2-aminoadipate aminotransferase: 114873555, 114876007.
  3-Hydroxy-L-kynurenine => 4-(2-Amino-3-hydroxyphenyl)-2,4-dioxobutanoate. 3-Hydroxy-L-kynurenine + 2-Oxoglutarate <=> 4-(2-Amino-3-hydroxyphenyl)-2,4-dioxobutanoate + L-Glutamate (R04171, EC 2.6.1.7). Catalysed by kynurenine---oxoglutarate transaminase / cysteine-S-conjugate beta-lyase / glutamine---phenylpyruvate transaminase: Kyat; kynurenine/2-aminoadipate aminotransferase: 114873555, 114876007.
  3-Hydroxykynurenamine => 4,8-Dihydroxyquinoline. 3-Hydroxykynurenamine + Oxygen <=> 4,8-Dihydroxyquinoline + Ammonia + Hydrogen peroxide (R04907, EC 1.4.3.4). Catalysed by monoamine oxidase: 114879404.
  2-Oxoadipate => Glutaryl-CoA. 2-Oxoadipate + CoA + NAD+ <=> Glutaryl-CoA + CO2 + NADH + H+ (R01933, EC 1.2.1.-). Catalysed by dihydrolipoyl dehydrogenase: 114879695; 2-oxoglutarate dehydrogenase E2 component (dihydrolipoamide succinyltransferase): 114872967; 2-oxoadipate dehydrogenase E1 component: 114880363.
  Glutaryl-CoA => Crotonoyl-CoA. Glutaryl-CoA + Electron-transferring flavoprotein <=> Crotonoyl-CoA + Reduced electron-transferring flavoprotein + CO2 (R02488, EC 1.3.8.6). Catalysed by glutaryl-CoA dehydrogenase: 114872422.
  Crotonoyl-CoA => (S)-3-Hydroxybutanoyl-CoA. (S)-3-Hydroxybutanoyl-CoA <=> Crotonoyl-CoA + H2O (R03026, EC 4.2.1.17). Catalysed by enoyl-CoA hydratase: Echs1 (114879751); enoyl-CoA hydratase / long-chain 3-hydroxyacyl-CoA dehydrogenase: Mtpalpha (114875921).
  Acetoacetyl-CoA => Acetyl-CoA. 2 Acetyl-CoA <=> CoA + Acetoacetyl-CoA (R00238, EC 2.3.1.9). Catalysed by acetyl-CoA C-acetyltransferase: Acat2 (114876389), Acat1 (114879109).
  5-Hydroxy-N-formylkynurenine => 5-Hydroxykynurenine. 5-Hydroxy-N-formylkynurenine + H2O <=> 5-Hydroxykynurenine + Formate (R04911, EC 3.5.1.9). Catalysed by arylformamidase: KFase.
  5-Hydroxykynurenine => 5-Hydroxykynurenamine. 5-Hydroxykynurenamine + CO2 <=> 5-Hydroxykynurenine (R04909, EC 4.1.1.28). Catalysed by aromatic-L-amino-acid/L-tryptophan decarboxylase: Ddc, 114876220.
  5-Hydroxykynurenamine => 4,6-Dihydroxyquinoline. 5-Hydroxykynurenamine + H2O + Oxygen <=> 4,6-Dihydroxyquinoline + Ammonia + Hydrogen peroxide + H2O (R04908, EC 1.4.3.4). Catalysed by monoamine oxidase: 114879404.
  Serotonin => 5-Hydroxyindoleacetaldehyde. Serotonin + H2O + Oxygen <=> 5-Hydroxyindoleacetaldehyde + Ammonia + Hydrogen peroxide (R02908, EC 1.4.3.4). Catalysed by monoamine oxidase: 114879404.
  5-Hydroxyindoleacetaldehyde => 5-Hydroxyindoleacetate. 5-Hydroxyindoleacetaldehyde + NAD+ + H2O <=> 5-Hydroxyindoleacetate + H+ + NADH (R04903, EC 1.2.1.3). Catalysed by aldehyde dehydrogenase (NAD+): Aldh; aldehyde dehydrogenase family 7 member A1: Aldh7A1.
  Tryptamine => Indole-3-acetaldehyde. Tryptamine + H2O + Oxygen <=> Indole-3-acetaldehyde + Ammonia + Hydrogen peroxide (R02173, EC 1.4.3.4). Catalysed by monoamine oxidase: 114879404.
